TCA cycle, glyoxylate bypass in Leptothrix cholodnii SP-6

Genome GCF_000019785.1 (Betaproteobacteria); 2 of 2 orthologous groups present.

- AceA, Isocitrate lyase (COG2224; EC 4.1.3.1): LCHO_RS08720 (WP_012346772.1, 438 aa)
  D-threo-isocitrate = glyoxylate + succinate
- AceB, Malate synthase (COG2225; EC 2.3.3.9): LCHO_RS20745 (WP_012349158.1, 734 aa)
  glyoxylate + acetyl-CoA + H2O = (S)-malate + CoA + H(+)
